# Glycolysis / Gluconeogenesis - Aquicella lusitana
KEGG pathway alg00010
Organism: Aquicella lusitana (Prokaryotes > Bacteria > other Gammaproteobacteria > Aquicella)
Genes are placed on KEGG's reference pathway by orthology. The organism may not use every step.
Class: Metabolism > Carbohydrate metabolism

Glycolysis (Embden-Meyerhof pathway), glucose => pyruvate (module M00001, complete in this genome):
1) alpha-D-Glucose => alpha-D-Glucose 6-phosphate. ATP + alpha-D-Glucose <=> ADP + alpha-D-Glucose 6-phosphate (R01786, EC 2.7.1.2). Catalysed by glucokinase: glk (AQULUS_14950).
2) alpha-D-Glucose 6-phosphate <=> D-Fructose 6-phosphate (R13199, EC 5.3.1.9). Catalysed by glucose-6-phosphate isomerase: pgi (AQULUS_19570).
3) D-Fructose 6-phosphate => D-Fructose 1,6-bisphosphate. ATP + D-Fructose 6-phosphate <=> ADP + D-Fructose 1,6-bisphosphate (R00756, EC 2.7.1.11). Catalysed by ATP-dependent phosphofructokinase / diphosphate-dependent phosphofructokinase: pfp (AQULUS_08710).
4) D-Fructose 1,6-bisphosphate <=> Glycerone phosphate + D-Glyceraldehyde 3-phosphate (R01068, EC 4.1.2.13). Catalysed by fructose-bisphosphate aldolase, class I: fda (AQULUS_18120).
5) Glycerone phosphate <=> D-Glyceraldehyde 3-phosphate. D-Glyceraldehyde 3-phosphate <=> Glycerone phosphate (R01015, EC 5.3.1.1). Catalysed by triosephosphate isomerase (TIM): tpiA (AQULUS_15720).
6) D-Glyceraldehyde 3-phosphate <=> 3-Phospho-D-glyceroyl phosphate. D-Glyceraldehyde 3-phosphate + Orthophosphate + NAD+ <=> 3-Phospho-D-glyceroyl phosphate + NADH + H+ (R01061, EC 1.2.1.12). Catalysed by glyceraldehyde 3-phosphate dehydrogenase (phosphorylating): gap (AQULUS_19000).
7) 3-Phospho-D-glyceroyl phosphate <=> 3-Phospho-D-glycerate. ATP + 3-Phospho-D-glycerate <=> ADP + 3-Phospho-D-glyceroyl phosphate (R01512, EC 2.7.2.3). Catalysed by phosphoglycerate kinase: pgk (AQULUS_01680).
8) 3-Phospho-D-glycerate <=> 2-Phospho-D-glycerate. 2-Phospho-D-glycerate <=> 3-Phospho-D-glycerate (R01518, EC 5.4.2.12). Catalysed by 2,3-bisphosphoglycerate-independent phosphoglycerate mutase: gpmI (AQULUS_03990).
9) 2-Phospho-D-glycerate <=> Phosphoenolpyruvate. 2-Phospho-D-glycerate <=> Phosphoenolpyruvate + H2O (R00658, EC 4.2.1.11). Catalysed by enolase 1/2/3: eno (AQULUS_08640).
10) Phosphoenolpyruvate => Pyruvate. ATP + Pyruvate <=> ADP + Phosphoenolpyruvate (R00200, EC 2.7.1.40). Catalysed by pyruvate kinase: pykA (AQULUS_01670).

Pyruvate oxidation, pyruvate => acetyl-CoA (module M00307, complete in this genome):
1) Pyruvate + Thiamin diphosphate => 2-(alpha-Hydroxyethyl)thiamine diphosphate. Pyruvate + Thiamin diphosphate <=> 2-(alpha-Hydroxyethyl)thiamine diphosphate + CO2 (R00014, EC 1.2.4.1). Catalysed by pyruvate dehydrogenase E1 component: aceE (AQULUS_15080).
2) 2-(alpha-Hydroxyethyl)thiamine diphosphate + Enzyme N6-(lipoyl)lysine <=> [Dihydrolipoyllysine-residue acetyltransferase] S-acetyldihydrolipoyllysine + Thiamin diphosphate (R03270, EC 1.2.4.1). Catalysed by pyruvate dehydrogenase E1 component: aceE.
3) [Dihydrolipoyllysine-residue acetyltransferase] S-acetyldihydrolipoyllysine <=> Acetyl-CoA + Enzyme N6-(dihydrolipoyl)lysine. Acetyl-CoA + Enzyme N6-(dihydrolipoyl)lysine <=> CoA + [Dihydrolipoyllysine-residue acetyltransferase] S-acetyldihydrolipoyllysine (R02569, EC 2.3.1.12). Catalysed by pyruvate dehydrogenase E2 component (dihydrolipoyllysine-residue acetyltransferase): aceF (AQULUS_15070).
  Alternative to steps 1-3: Pyruvate => Acetyl-CoA. Pyruvate + CoA + NAD+ <=> Acetyl-CoA + CO2 + NADH + H+ (R00209, EC 1.2.1.104). Catalysed by pyruvate dehydrogenase E1 component: aceE; dihydrolipoyl dehydrogenase: lpdA (AQULUS_15060); pyruvate dehydrogenase E2 component (dihydrolipoyllysine-residue acetyltransferase): aceF.
4) Enzyme N6-(dihydrolipoyl)lysine <=> Enzyme N6-(lipoyl)lysine. Enzyme N6-(dihydrolipoyl)lysine + NAD+ <=> Enzyme N6-(lipoyl)lysine + NADH + H+ (R07618, EC 1.8.1.4). Catalysed by dihydrolipoyl dehydrogenase: lpdA.

Further reactions:
  Oxaloacetate => Phosphoenolpyruvate. ATP + Oxaloacetate <=> ADP + Phosphoenolpyruvate + CO2 (R00341, EC 4.1.1.49). Catalysed by phosphoenolpyruvate carboxykinase (ATP): pckA (AQULUS_00300).
  beta-D-Glucose => beta-D-Glucose 6-phosphate. ATP + beta-D-Glucose <=> ADP + beta-D-Glucose 6-phosphate (R01600, EC 2.7.1.2). Catalysed by glucokinase: glk.
  alpha-D-Glucose 6-phosphate <=> beta-D-Glucose 6-phosphate (R02739, EC 5.3.1.9). Catalysed by glucose-6-phosphate isomerase: pgi.
  alpha-D-Glucose 6-phosphate <=> beta-D-Fructose 6-phosphate (R02740, EC 5.3.1.9). Catalysed by glucose-6-phosphate isomerase: pgi.
  D-Fructose 6-phosphate <=> D-Fructose 1,6-bisphosphate. Diphosphate + D-Fructose 6-phosphate <=> Orthophosphate + D-Fructose 1,6-bisphosphate (R00764, EC 2.7.1.90). Catalysed by ATP-dependent phosphofructokinase / diphosphate-dependent phosphofructokinase: pfp.
  Pyruvate <=> Phosphoenolpyruvate. ATP + Pyruvate + H2O <=> AMP + Phosphoenolpyruvate + Orthophosphate (R00199, EC 2.7.9.2). Catalysed by pyruvate, water dikinase: ppsA (AQULUS_21160).
  Acetate => Acetyl-CoA. ATP + Acetate + CoA <=> AMP + Diphosphate + Acetyl-CoA (R00235, EC 6.2.1.1). Catalysed by acetyl-CoA synthetase: acs (AQULUS_20600), acsA (AQULUS_20740).
  Acetaldehyde <=> Acetate. Acetaldehyde + NAD+ + H2O <=> Acetate + NADH + H+ (R00710, EC 1.2.1.3). Catalysed by aldehyde dehydrogenase (NAD+): mdlD (AQULUS_22910).
  Ethanol <=> Acetaldehyde. Ethanol + NADP+ <=> Acetaldehyde + NADPH + H+ (R00746, EC 1.1.1.2). Catalysed by alcohol dehydrogenase (NADP+): AQULUS_06930; alcohol dehydrogenase (NADP+): adhC (AQULUS_13250).
  Ethanol <=> Acetaldehyde. Ethanol + NAD+ <=> Acetaldehyde + NADH + H+ (R00754, EC 1.1.1.1). Catalysed by S-(hydroxymethyl)glutathione dehydrogenase / alcohol dehydrogenase: AQULUS_05520; alcohol dehydrogenase, propanol-preferring: adhA (AQULUS_15410).
  D-Glucose 1-phosphate <=> alpha-D-Glucose 6-phosphate (R00959, EC 5.4.2.2). Catalysed by phosphomannomutase / phosphoglucomutase: algC (AQULUS_01840).

Modules complete in this genome:
  Glycolysis, core module involving three-carbon compounds (M00002)
  Glycolysis (Embden-Meyerhof pathway), glucose => pyruvate (M00001)
  Pyruvate oxidation, pyruvate => acetyl-CoA (M00307)
